MapMan bin: Protein translocation > endoplasmic reticulum > GET post-translational insertion system > component GET1
Species: Erigeron canadensis
Database: MapMan bin assignment (PLAZA 5.0)
Identifier: 23.3.2.2
Parent bin: Protein translocation > endoplasmic reticulum > GET post-translational insertion system

Genes assigned to this bin (2):
- ECA246G3880
- ECA232G4775
